# Sporolactobacillus terrae 70-3

Carbohydrate-active enzymes of this genome, by CAZy family (locus or protein name [GenBank protein]).
Taxonomy ID: 269673
Lineage: cellular organisms; Bacteria; Bacillati; Bacillota; Bacilli; Caryophanales; Sporolactobacillaceae; Sporolactobacillus
Glycoside Hydrolases (GH) in 27 proteins; GlycosylTransferases (GT) in 35 proteins; Carbohydrate Esterases (CE) in 3 proteins; Carbohydrate-Binding Modules (CBM) in 7 proteins

GH2
  St703_31180 [BBO00414.1]
GH4
  St703_24640 (Glva1) [BBN99759.1]
  St703_04760 (Glva2) [BBN97771.1]
GH13
  St703_16230 (ApU) [BBN98918.1]
  St703_07780 (Mall_1) [BBN98073.1]
  St703_08580 (Mall_2) [BBN98153.1]
  St703_24900 [BBN99785.1]
  St703_09940 (TreA) [BBN98289.1]
GH23
  St703_11870 (YjbJ) [BBN98482.1]
  St703_11530 [BBN98448.1]
GH25
  St703_05690 [BBN97864.1]
  St703_02220 [BBN97517.1]
  St703_05520 [BBN97847.1]
GH25+CBM50
  St703_14450 [BBN98740.1]
  St703_18540 [BBN99149.1]
GH32
  St703_04950 (LevB) [BBN97790.1]
  St703_06860 [BBN97981.1]
GH36
  St703_29870 [BBO00283.1]
GH65
  St703_31130 (MapB) [BBO00409.1]
GH68
  St703_04940 (SacB) [BBN97789.1]
GH73
  St703_28120 [BBO00108.1]
  St703_05710 [BBN97866.1]
GH92
  St703_23790 [BBN99674.1]
GH170
  St703_22490 [BBN99544.1]
GH172
  St703_07530 [BBN98048.1]
GT2
  St703_12070 (YkoT) [BBN98502.1]
  St703_19920 [BBN99287.1]
  St703_19080 [BBN99203.1]
  St703_19910 [BBN99286.1]
  St703_05160 [BBN97811.1]
  St703_07150 (TuaG) [BBN98010.1]
  St703_09440 [BBN98239.1]
  St703_20750 (YkcC) [BBN99370.1]
GT4
  St703_05510 [BBN97846.1]
  St703_09460 [BBN98241.1]
  St703_05490 [BBN97844.1]
  St703_08800 [BBN98175.1]
  St703_05700 [BBN97865.1]
  St703_26470 [BBN99942.1]
  St703_05500 [BBN97845.1]
  St703_07160 (TuaH) [BBN98011.1]
  St703_07050 [BBN98000.1]
  St703_30630 [BBO00359.1]
  St703_09450 (RfaG) [BBN98240.1]
  St703_05530 [BBN97848.1]
  St703_07090 [BBN98004.1]
GT5
  St703_16270 (GlgA) [BBN98922.1]
GT26
  St703_09100 [BBN98205.1]
GT28
  St703_25090 [BBN99804.1]
  St703_30320 (YkoN) [BBO00328.1]
  St703_00340 (Murg2) [BBN97329.1]
GT35
  St703_16240 (GlgP) [BBN98919.1]
GT51
  St703_29060 (PbpG) [BBO00202.1]
  St703_15750 [BBN98870.1]
  St703_11150 (PbpF) [BBN98410.1]
  St703_21570 (Pbp1B) [BBN99452.1]
GT108
  St703_06980 [BBN97993.1]
GT119
  St703_12800 [BBN98575.1]
  St703_12520 (FtsW) [BBN98547.1]
  St703_11930 [BBN98488.1]
CE4
  St703_02330 (PdaB) [BBN97528.1]
  St703_23510 [BBN99646.1]
CE9
  St703_14840 (NagA) [BBN98779.1]
CBM48+GH13
  St703_16280 (GlgB) [BBN98923.1]
CBM50
  St703_20390 [BBN99334.1]
CBM50+CBM50
  St703_03910 [BBN97686.1]
CBM50+CBM50+CBM50
  St703_29820 [BBO00278.1]
CBM50+CBM50+GH18
  St703_29490 (YdhD) [BBO00245.1]